Organism: Prunus persica
Source: PpersicaCyc enzyme list, placed on PMN pathways by enzyme name (computationally predicted pathway/genome database)

Reactions in order:
1. uroporphyrinogen-III + 4 H+ => coproporphyrinogen III + 4 CO2 (EC 4.1.1.37)
   enzyme: uroporphyrinogen decarboxylase, encoded by Prupe.2G261500, Prupe.4G165200
2. coproporphyrinogen III + dioxygen + 2 H+ => protoporphyrinogen IX + 2 CO2 + 2 H2O (EC 1.3.3.3)
   enzyme: coproporphyrinogen III oxidase, encoded by Prupe.3G183400
3. protoporphyrinogen IX + 3 dioxygen => protoporphyrin IX + 3 hydrogen peroxide (EC 1.3.3.4)
   enzyme: protoporphyrinogen oxidase, encoded by Prupe.3G303000, Prupe.3G001700
4. protoporphyrin IX + Fe2+ => protoheme + 2 H+ (EC 4.98.1.1; location: periplasm (sensu Gram-negative Bacteria), cytosol)
   enzyme: ferrochelatase, encoded by Prupe.6G357500, Prupe.1G414400

Genes (7): Prupe.2G261500, Prupe.4G165200, Prupe.3G183400, Prupe.3G303000, Prupe.3G001700, Prupe.6G357500, Prupe.1G414400

Pathway name: heme b biosynthesis I (aerobic)

Identifier: HEME-BIOSYNTHESIS-II
Pathway class: Heme b Biosynthesis
Part of: superpathay of heme b biosynthesis from glutamate
Linked pathways: heme b -> protoheme + (2E,6E)-farnesyl diphosphate + H2O => ferroheme o + diphosphate; uroporphyrinogen-III -> tetrapyrrole biosynthesis I (from glutamate)
Evidence in the reference record: experimental

Summary (from the reference record of this pathway):
General background: Heme (protoheme, heme b) is an iron-containing prosthetic group found in many essential proteins including cytochromes and heme-containing globins. It is a porphyrin member of the cyclic tetrapyrroles. It is biosynthesized as protoheme, but different derivatives of protoheme can be formed that differ in modifications to the porphyrin ring, including how it is bound to the protein, such as for instance in heme o or heme d. The protoheme biosynthetic pathway shown here for plants is generally found in archae and some bacteria (including ECOLI) [PMID 13680202] [PMID 12177321] [PMID 16093570]. In all these organisms the tetrapyrrole biosynthesis pathway starts with glutamate (see tetrapyrrole biosynthesis I (from glutamate)). Plants biosynthesize heme and compounds derived from heme via glutamate for various biological functions such as photosynthetic and respiratory cytochromes (energy transduction), oxidases (catalase, peroxidase) employed for scavenging reactive oxygen species (ROS), hemoglobin including leghemoglobin (oxygen homeostasis) and cytochrome P450 for the production of specialized (secondary) metabolites [PMID 17416636]. There is a similar pathway for the biosynthesis of heme in E.coli and several other species of bacteria. However, it includes an enzyme, anaerobic coproporphyrinogen III oxidase (EC 1.3.99.22), that can catalyze the transition from coproporphyrinogen III to protoporphyrinogen IX without the need for molecular oxygen. This enzyme is found in many bacteria, but does not appear to be present in archaea or eukarya (the only reference for the enzyme in a eukaryote is in the organism Tetrahymena thermophila, but this finding is based on sequence analysis alone, and has not been verified biochemically) [PMID 12114526]. About the pathway: There are several branchpoints along the way from glutamate to heme that give rise to various other essential, structural related compounds of heme. One branch point at uroporphyrinogen-III leads to biosynthesis of siroheme (see siroheme biosynthesis), a heme-like prosthetic group that is found in only two but indispensable plant enzymes, sulfite and nitrite reductases [PMID 9006913]. A second branch point at protoporphyrin IX leads to biosynthesis of chlorophyll in plants (see 3,8-divinyl-chlorophyllide a biosynthesis I (aerobic, light-dependent)) and bacteriochlorophyll in photosynthetic bacteria. Two enzymes at that branchpoint, i.e. ferrochelatase [PMID 17416636] and Mg-chelatase decide whether protoporphyrin IX is channeled towards Mg-containing chlorophyllides or Fe-containing hemes. The two ferrochelatases (FC1 and FC2) found in Arabidopsis thaliana have been identified and characterized. The difference in expression pattern and localization between the two ferrochelatases has been interpreted as a division of the corresponding function. FC1 has been shown to be co-expressed with the entry enzyme of the tetrapyrrole biosynthesis I (from glutamate), i.e. glutamyl-tRNA reductase (HEMA2) and is involved under normal conditions in heme biosynthesis in non-photosynthetic tissues. However, under oxidative stress, FC1 together with HEMA2 is induced in photosynthetic tissues and contributes to heme supply for defensive hemoproteins such as cytochrome P450's. The other cooperative pair, i.e. FC2 and HEMA1 is involved under normal conditions in heme biosynthesis in photosynthetic tissues [PMID 17416636]. Two more enzymes involved in the heme biosynthesis have been characterized in Arabidopsis thaliana so far. Coproporphyrinogen III oxidase, which forms protoporphyrinogen IX by oxidative decarboxylation and protoporphyrinogen oxidase generating protoporphyrin IX the aforementioned branchpoint compound of the pathway [PMID 8982084].
